L-arginine biosynthesis in Photorhabdus luminescens

Class: Amino-acid biosynthesis. Proteins placed by automatic annotation (unreviewed entries).

Sub-pathway: L-ornithine from N(2)-acetyl-L-ornithine (linear)
Step 1 of 1: acetylornithine deacetylase (EC 3.5.1.16). Genes: argE (SAMN02982990_04500, A0A1G5RJL2)
  N(2)-acetyl-L-ornithine + H2O = L-ornithine + acetate [RHEA:15941]

Sub-pathway: N(2)-acetyl-L-ornithine from L-glutamate
Step 1 of 4: amino-acid N-acetyltransferase (EC 2.3.1.1). Genes: argA (SAMN02982990_02500, A0A1G5QXV0)
  L-glutamate + acetyl-CoA = N-acetyl-L-glutamate + CoA + H(+) [RHEA:24292]
Step 2 of 4: acetylglutamate kinase (EC 2.7.2.8). Genes: argB (SAMN02982990_04502, A0A1G5RJ03)
  N-acetyl-L-glutamate + ATP = N-acetyl-L-glutamyl 5-phosphate + ADP [RHEA:14629]
Step 3 of 4: N-acetyl-gamma-glutamyl-phosphate reductase (EC 1.2.1.38). Genes: argC (SAMN02982990_04501, A0A1G5RIT7)
  N-acetyl-L-glutamate 5-semialdehyde + phosphate + NADP(+) = N-acetyl-L-glutamyl 5-phosphate + NADPH + H(+) [RHEA:21588]
Step 4 of 4: acetylornithine transaminase (EC 2.6.1.11); succinyldiaminopimelate transaminase (EC 2.6.1.17). Genes: argD (SAMN02982990_02257, A0A1G5QTD0), argD (SAMN02982990_03778, A0A1G5RBY9)
  N(2)-acetyl-L-ornithine + 2-oxoglutarate = N-acetyl-L-glutamate 5-semialdehyde + L-glutamate [RHEA:18049]
  N-succinyl-(2S,6S)-2,6-diaminopimelate + 2-oxoglutarate = (S)-2-succinylamino-6-oxoheptanedioate + L-glutamate [RHEA:11960]

Sub-pathway: carbamoyl phosphate from bicarbonate
Step 1 of 1: carbamoyl-phosphate synthase (glutamine-hydrolyzing) (EC 6.3.5.5). Genes: carA (SAMN02982990_02546, A0A1G5QX54)
  hydrogencarbonate + L-glutamine + 2 ATP + H2O = carbamoyl phosphate + L-glutamate + 2 ADP + phosphate + 2 H(+) [RHEA:18633]
  L-glutamine + H2O = L-glutamate + NH4(+) [RHEA:15889]
Step 1 of 1: carbamoyl-phosphate synthase (glutamine-hydrolyzing) (EC 6.3.5.5); carbamoyl-phosphate synthase (ammonia) (EC 6.3.4.16). Genes: carB (SAMN02982990_02545, A0A1G5QWV2)
  hydrogencarbonate + L-glutamine + 2 ATP + H2O = carbamoyl phosphate + L-glutamate + 2 ADP + phosphate + 2 H(+) [RHEA:18633]
  hydrogencarbonate + NH4(+) + 2 ATP = carbamoyl phosphate + 2 ADP + phosphate + 2 H(+) [RHEA:18029]

Sub-pathway: L-arginine from L-ornithine and carbamoyl phosphate
Step 2 of 3: argininosuccinate synthase (EC 6.3.4.5). Genes: argG (SAMN02982990_04503, A0A1G5RJE6)
  L-citrulline + L-aspartate + ATP = 2-(N(omega)-L-arginino)succinate + AMP + diphosphate + H(+) [RHEA:10932]
Step 3 of 3: argininosuccinate lyase (EC 4.3.2.1). Genes: argH (SAMN02982990_04504, A0A1G5RKU2)
  2-(N(omega)-L-arginino)succinate = fumarate + L-arginine [RHEA:24020]

Not placed at a step:
Other members. Genes: SAMN02982990_02109 (A0A1G5QPW3), argR (SAMN02982990_02131, A0A1G5QQ77)
